Lipoprotein biosynthesis (diacylglyceryl transfer) in Kocuria rhizophila DC2201

Class: Protein modification. Proteins placed by automatic annotation (unreviewed entries).

Member: phosphatidylglycerol--prolipoprotein diacylglyceryl transferase (EC 2.5.1.145). Genes: lgt (KRH_11820, B2GGV6)
  L-cysteinyl-[prolipoprotein] + a 1,2-diacyl-sn-glycero-3-phospho-(1'-sn-glycerol) = an S-1,2-diacyl-sn-glyceryl-L-cysteinyl-[prolipoprotein] + sn-glycerol 1-phosphate + H(+) [RHEA:56712]
